RNA biosynthesis > transcriptional regulation > AP2/ERF  transcription factor superfamily > transcription factor (ERF)
Durio zibethinus, MapMan bin assignment (PLAZA 5.0)

Identifier: 15.5.7.1
Parent bin: RNA biosynthesis > transcriptional regulation > AP2/ERF  transcription factor superfamily

Genes assigned to this bin (125):
Duzib268G0734 Duzib251G0553 Duzib133G1167 Duzib132G0436 Duzib235G1008 Duzib235G0002 Duzib248G1049 Duzib248G0810 Duzib187G0246 Duzib205G1113 Duzib213G0615 Duzib251G0520 Duzib212G0545 Duzib212G0199 Duzib177G1079 Duzib268G0969 Duzib138G1684 Duzib264G0301 Duzib052G0744 Duzib170G0085 Duzib138G1366 Duzib068G1095 Duzib128G0443 Duzib052G1191 Duzib192G0306
Duzib138G1589 Duzib160G0206 Duzib084G0443 Duzib147G1435 Duzib151G1208 Duzib192G0162 Duzib084G0258 Duzib052G0265 Duzib132G0121 Duzib138G1737 Duzib155G0001 Duzib170G0296 Duzib151G0722 Duzib084G0693 Duzib170G0160 Duzib192G1067 Duzib264G1163 Duzib068G0786 Duzib138G0789 Duzib192G1030 Duzib128G1571 Duzib084G0480 Duzib150G0946 Duzib093G0003 Duzib192G0130
Duzib205G0982 Duzib052G0199 Duzib168G0395 Duzib132G0581 Duzib251G0526 Duzib187G0366 Duzib151G0605 Duzib205G1325 Duzib133G0722 Duzib116G0268 Duzib187G1897 Duzib084G0463 Duzib160G0513 Duzib138G0498 Duzib168G0214 Duzib205G1928 Duzib133G0095 Duzib147G1170 Duzib151G0062 Duzib084G0902 Duzib235G1202 Duzib084G1028 Duzib138G0080 Duzib133G0934 Duzib235G1120
Duzib212G0193 Duzib150G0486 Duzib168G1370 Duzib235G1313 Duzib192G0631 Duzib068G0235 Duzib138G0814 Duzib268G0339 Duzib187G1424 Duzib160G0320 Duzib213G0669 Duzib068G0141 Duzib187G1186 Duzib177G0517 Duzib068G1066 Duzib160G0225 Duzib084G0085 Duzib068G0460 Duzib187G1739 Duzib168G1276 Duzib213G0664 Duzib068G1255 Duzib160G0268 Duzib205G1284 Duzib052G1253
Duzib151G0758 Duzib052G0759 Duzib248G1108 Duzib205G1370 Duzib248G0476 Duzib212G0706 Duzib205G1025 Duzib138G0004 Duzib041G0115 Duzib150G1406 Duzib138G1317 Duzib205G1751 Duzib138G1293 Duzib138G0617 Duzib128G0563 Duzib068G0862 Duzib205G1177 Duzib177G0057 Duzib168G1419 Duzib248G0373 Duzib211G0385 Duzib133G0962 Duzib138G1564 Duzib187G1658 Duzib132G0373
